L-ascorbate biosynthesis VII (plants, D-galacturonate pathway)

Organism: Rosa multiflora
Source: RmultifloraCyc enzyme list, placed on PMN pathways by enzyme name (computationally predicted pathway/genome database)

Identifier: PWY-8143
Pathway class: Ascorbate Biosynthesis
Expected taxonomic range: Viridiplantae
References: PMID 18460785, 9620799, 12954627, 14976233, 14466265, 13363799, 10517845, 12524550, 20691085, 21984649

Summary (from the reference record of this pathway):
General Background L-ascorbate (ascorbic acid, vitamin C) is a reducing agent and antioxidant biosynthesized by plants, eukaryotic algae, some bacteria and many, but not all vertebrates.L-ascorbate is an essential vitamin in the diet of humans, non-human primates and certain other vertebrates that cannot biosynthesize it. These species rely on mechanisms for efficient uptake and recycling of this vitamin (see pathway ascorbate recycling (cytosolic)). A deficiency of vitamin C leads to the disorder scurvy. L-ascorbate is used in the pharmaceutical industry for the production of vitamin supplements, cosmetics and therapeutic preparations. It is also used in the food, beverage and animal feed industries. Reviewed in [PMID 16516325, 17222174]. In photosynthesizing plants and eukaryotic algae L-ascorbate has roles in metabolism, electron transport, the cell cycle and responses to pathogens and abiotic stress. When coupled with its redox system, the ascorbate/glutathione cycle, L-ascorbate can effectively regulate cellular hydrogen peroxide levels (see pathway ascorbate glutathione cycle) [PMID 18460785]. Interestingly, Cyanobacteriota do not possess any of the known enzymes for ascorbate biosynthesis, and minimize photo-oxidative stress using alternative mechanisms, such as peroxiredoxins, catalases and glutathione peroxidases, suggesting that the use of ascorbate evolved after the endosymbiotic acquisition of a cyanobacterial ancestor by a non-photosynthetic eukaryote [PMID 23109712, 25768426]. Ascorbate Biosynthesis in Plants Four different pathways for the biosynthesis of L-ascorbate have been described in plants. • The first plant pathway was suggested in 1998 by Wheeler et al [PMID 9620799]. The pathway starts from GDP-α-D-mannose and proceeds via the key intermediates L-galactopyranose and L-galactono-1,4-lactone (see L-ascorbate biosynthesis I (L-galactose pathway)). • A second pathway, known as the L-gulose pathway, also starts with GDP-α-D-mannose. However, that pathway proceeds via the key intermediates L-gulopyranose and L-gulono-1,4-lactone [PMID 12954627] (see L-ascorbate biosynthesis II (plants, L-gulose pathway)). • A third pathway was described from Fragaria x ananassa (strawberry). In that pathway L-ascorbate is formed from L-galactono-1,4-lactone, as in the first pathway. However, the pathway starts from D-galacturonate, and proceeds via L-galactonate [PMID 13363799, 12524550]. Tracer and feeding studies have also shown conversion of 6-O-methyl-β-D-galacturonate to L-ascorbate. (see L-ascorbate biosynthesis VII (plants, D-galacturonate pathway)). • A fourth pathway suggested that myo-inositol can also be channeled towards the production of L-ascorbate via EC 1.13.99.1, based on the effect of overexpressing the AT4G26260 gene. According to that proposal, D-glucuronate is reduced to L-gulonate, which is converted to L-ascorbate via L-gulono-1,4-lactone [PMID 14976233] (see L-ascorbate biosynthesis VI (plants, myo-inositol pathway)). About This Pathway Back in 1953 Isherwood et al described conversion of 6-O-methyl-β-D-galacturonate to L-ascorbate in Arabidopsis thaliana [PMID 13036892, 13126085]. Radiotracer [PMID 14466265] and biochemical evidence [PMID 13363799] suggested the enzymatic reduction of derivatives of D-galacturonate to L-galactonate by plant extracts. A 1999 study that looked at the biosynthesis of L-ascorbate in Arabidopsis thaliana by incubation with a range of potential biosynthetic precursors, analogs, and inhibitors confirmed that administration of 6-O-methyl-β-D-galacturonate to cultured cells substantially increases their L-ascorbate content [PMID 10517845]. Additional evidence for the existence of this pathway came with the demonstration that overexpression of EC 1.1.1.365, from Fragaria x ananassa (strawberry) in Arabidopsis thaliana plants results in increased levels of L-ascorbate [PMID 12524550]. This pathway utilizes sugars provided by the breakdown of cell walls to form L-ascorbate. The degradation of pectin releases 6-O-methyl-β-D-galacturonate, which is converted into D-galacturonate by methyl esterase. This is supported by the observation that the high L-ascorbate content found in tomato introgression lines IL124 compared with the parental M82 seems to be due to a higher expression of a pectinesterase and two polygalacturonases [PMID 20691085]. This pathway seems to be active mainly during fruit ripening in some species. In tomato, L-ascorbate synthesis in immature green fruit is enhanced only by the supply of L-galactose, whereas in red ripened fruits by feeding with either L-galactose and D-galacturonate [PMID 21984649].

Reactions in order:
1. D-galactopyranuronate <=> aldehydo-D-galacturonate (RXN-14753; spontaneous)
2. aldehydo-D-galacturonate + NADPH + H+ => L-galactonate + NADP+ (EC 1.1.1.365; RXN-11151)
   enzyme: D-galacturonate reductase, encoded by RMU_SC0000195.1_G000038, RMU_SC0000321.1_G000004, RMU_SC0000951.1_G000010, RMU_SC0001062.1_G000015, RMU_SC0001509.1_G000007, RMU_SC0002042.1_G000003, RMU_CO8260649.1_G000001, RMU_SC0010069.1_G000002, RMU_CO8279203.1_G000001
3. L-galactonate + H+ <=> L-galactono-1,4-lactone + H2O (EC 3.1.1; RXN-11152; location: cytosol, periplasm (sensu Gram-negative Bacteria))
   no enzyme is linked to this step in the database
4. 2 oxidized c-type cytochrome + L-galactono-1,4-lactone => L-ascorbate + 2 reduced c-type cytochrome + 3 H+ (EC 1.3.2.3; GALACTONOLACTONE-DEHYDROGENASE-RXN)
   enzyme: L-galactono-1,4-lactone dehydrogenase, encoded by RMU_CO7974942.1_G000001, RMU_SC0008068.1_G000007

Genes (11): RMU_SC0000195.1_G000038, RMU_SC0000321.1_G000004, RMU_SC0000951.1_G000010, RMU_SC0001062.1_G000015, RMU_SC0001509.1_G000007, RMU_SC0002042.1_G000003, RMU_CO8260649.1_G000001, RMU_SC0010069.1_G000002, RMU_CO8279203.1_G000001, RMU_CO7974942.1_G000001, RMU_SC0008068.1_G000007
